Organism: Cognatilysobacter lacus. Proteins placed by automatic annotation (unreviewed entries).

Other members. Genes: FW784_02475 (A0A5D8Z8I8), FW784_02480 (A0A5D8Z8S4)

Pathway: alginate biosynthesis (glycan biosynthesis) in Cognatilysobacter lacus.
